DNA damage response > nucleotide excision repair (NER) > XPF-ERCC1 DNA repair endonuclease complex
Trifolium pratense, MapMan bin assignment (PLAZA 5.0)

Identifier: 14.6.4
Parent bin: DNA damage response > nucleotide excision repair (NER)
Child terms with annotated genes: DNA damage response > nucleotide excision repair (NER) > XPF-ERCC1 DNA repair endonuclease complex > endonuclease component XPF (1); DNA damage response > nucleotide excision repair (NER) > XPF-ERCC1 DNA repair endonuclease complex > scaffolding component ERCC1 (2)

DNA damage response > nucleotide excision repair (NER) > XPF-ERCC1 DNA repair endonuclease complex > endonuclease component XPF (1):
- TPR.G31429

DNA damage response > nucleotide excision repair (NER) > XPF-ERCC1 DNA repair endonuclease complex > scaffolding component ERCC1 (2):
- TPR.G22794
- TPR.G7405
